Organism: Callosobruchus maculatus. Proteins placed by automatic annotation (unreviewed entries).

Sub-pathway: isocitrate from oxaloacetate
Step 1 of 2: citrate synthase (unknown stereospecificity) (EC 2.3.3.16); citrate (Si)-synthase (EC 2.3.3.1). Genes: CALMAC_LOCUS2839 (A0A653BRP5), CALMAC_LOCUS7514 (A0A653CA99)
  oxaloacetate + acetyl-CoA + H2O = citrate + CoA + H(+) [RHEA:16845]
Step 2 of 2: aconitate hydratase (EC 4.2.1.3). Genes: CALMAC_LOCUS19742 (A0A653DR48)
  citrate = D-threo-isocitrate [RHEA:10336]

Sub-pathway: succinate from succinyl-CoA (ligase route)
Step 1 of 1: succinate--CoA ligase (ADP-forming) (EC 6.2.1.5); succinate--CoA ligase (GDP-forming) (EC 6.2.1.4). Genes: CALMAC_LOCUS5871 (A0A653C342), CALMAC_LOCUS17222 (A0A653DHQ6)
  succinate + ATP + CoA = succinyl-CoA + ADP + phosphate [RHEA:17661]
  GTP + succinate + CoA = succinyl-CoA + GDP + phosphate [RHEA:22120]
Step 1 of 1: succinate--CoA ligase (GDP-forming) (EC 6.2.1.4). Genes: CALMAC_LOCUS20664 (A0A653DUW9)
  GTP + succinate + CoA = succinyl-CoA + GDP + phosphate [RHEA:22120]

Sub-pathway: fumarate from succinate (eukaryal route)
Step 1 of 1: succinate dehydrogenase (EC 1.3.5.1). Genes: CALMAC_LOCUS1851 (A0A653BKM9), CALMAC_LOCUS6426 (A0A653C5T3), CALMAC_LOCUS9704 (A0A653CK23)
  a quinone + succinate = fumarate + a quinol [RHEA:40523]

Not placed at a step:
Other members. Genes: CALMAC_LOCUS11409 (A0A653CS63), CALMAC_LOCUS12214 (A0A653CVF5)

Pathway: tricarboxylic acid cycle (carbohydrate metabolism) in Callosobruchus maculatus.
